Guanine degradation in Desmodus rotundus

Class: Purine metabolism. Proteins placed by automatic annotation (unreviewed entries).

Sub-pathway: xanthine from guanine
Step 1 of 1: guanine deaminase (EC 3.5.4.3). Genes: K9J123
  guanine + H2O + H(+) = xanthine + NH4(+) [RHEA:14665]
